Purine metabolism - Aquimarina rhodophyticola
KEGG pathway arho00230
Organism: Aquimarina rhodophyticola (Prokaryotes > Bacteria > Bacteroidota > Aquimarina)
Projected from a reference pathway through KEGG orthologs, so not all of it need apply to this organism.
Only part of this genome's gene assignments is listed here.
Class: Metabolism > Nucleotide metabolism

Reactions
  5'-Phosphoribosyl-N-formylglycinamide => 2-(Formamido)-N1-(5'-phosphoribosyl)acetamidine. ATP + 5'-Phosphoribosyl-N-formylglycinamide + L-Glutamine + H2O <=> ADP + Orthophosphate + 2-(Formamido)-N1-(5'-phosphoribosyl)acetamidine + L-Glutamate (R04463, EC 6.3.5.3). Catalysed by phosphoribosylformylglycinamidine synthase: purL (ACE939_07810).
  1-(5'-Phosphoribosyl)-5-amino-4-(N-succinocarboxamide)-imidazole <=> 1-(5'-Phosphoribosyl)-5-amino-4-imidazolecarboxamide. 1-(5'-Phosphoribosyl)-5-amino-4-(N-succinocarboxamide)-imidazole <=> Fumarate + 1-(5'-Phosphoribosyl)-5-amino-4-imidazolecarboxamide (R04559, EC 4.3.2.2). Catalysed by adenylosuccinate lyase: purB (ACE939_07600).
  1-(5'-Phosphoribosyl)-5-amino-4-imidazolecarboxamide => 1-(5'-Phosphoribosyl)-5-formamido-4-imidazolecarboxamide. 10-Formyltetrahydrofolate + 1-(5'-Phosphoribosyl)-5-amino-4-imidazolecarboxamide <=> Tetrahydrofolate + 1-(5'-Phosphoribosyl)-5-formamido-4-imidazolecarboxamide (R04560, EC 2.1.2.3). Catalysed by phosphoribosylaminoimidazolecarboxamide formyltransferase / IMP cyclohydrolase: purH (ACE939_11620).
  1-(5'-Phosphoribosyl)-5-formamido-4-imidazolecarboxamide <=> IMP. IMP + H2O <=> 1-(5'-Phosphoribosyl)-5-formamido-4-imidazolecarboxamide (R01127, EC 3.5.4.10). Catalysed by phosphoribosylaminoimidazolecarboxamide formyltransferase / IMP cyclohydrolase: purH.
  IMP => Inosine. IMP + H2O <=> Inosine + Orthophosphate (R01126, EC 3.1.3.5). Catalysed by 5'/3'-nucleotidase: surE (ACE939_11675).
  AMP => Adenosine. AMP + H2O <=> Adenosine + Orthophosphate (R00183, EC 3.1.3.5). Catalysed by 5'/3'-nucleotidase: surE.
  N6-(1,2-Dicarboxyethyl)-AMP => AMP. N6-(1,2-Dicarboxyethyl)-AMP <=> Fumarate + AMP (R01083, EC 4.3.2.2). Catalysed by adenylosuccinate lyase: purB.
  Xanthosine 5'-phosphate => GMP. ATP + Xanthosine 5'-phosphate + Ammonia <=> AMP + Diphosphate + GMP (R01230, EC 6.3.5.2). Catalysed by GMP synthase (glutamine-hydrolysing): guaA (ACE939_02060).
  Xanthosine 5'-phosphate => GMP. ATP + Xanthosine 5'-phosphate + L-Glutamine + H2O <=> AMP + Diphosphate + GMP + L-Glutamate (R01231, EC 6.3.5.2). Catalysed by GMP synthase (glutamine-hydrolysing): guaA.
  GMP => Guanosine. GMP + H2O <=> Guanosine + Orthophosphate (R01227, EC 3.1.3.5). Catalysed by 5'/3'-nucleotidase: surE.
  dAMP <=> Deoxyadenosine. dAMP + H2O <=> Deoxyadenosine + Orthophosphate (R02088, EC 3.1.3.5). Catalysed by 5'/3'-nucleotidase: surE.
  Xanthosine 5'-phosphate => Xanthosine. Xanthosine 5'-phosphate + H2O <=> Xanthosine + Orthophosphate (R02719, EC 3.1.3.5). Catalysed by 5'/3'-nucleotidase: surE.
  dGMP <=> Deoxyguanosine. dGMP + H2O <=> Deoxyguanosine + Orthophosphate (R01968, EC 3.1.3.5). Catalysed by 5'/3'-nucleotidase: surE.
  N6-Succino-2-amino-2'-deoxyadenylate => dZMP. N6-Succino-2-amino-2'-deoxyadenylate <=> dZMP + Fumarate (R12851, EC 4.3.2.2). Catalysed by adenylosuccinate lyase: purB.
  3'-AMP => Adenosine. 3'-AMP + H2O <=> Adenosine + Orthophosphate (R01562, EC 3.1.3.6). Catalysed by 5'/3'-nucleotidase: surE.
  Guanosine 3'-phosphate => Guanosine. Guanosine 3'-phosphate + H2O <=> Guanosine + Orthophosphate (R02148, EC 3.1.3.6). Catalysed by 5'/3'-nucleotidase: surE.
  Sulfate => Adenylyl sulfate. ATP + Sulfate <=> Diphosphate + Adenylyl sulfate (R00529, EC 2.7.7.4). Catalysed by sulfate adenylyltransferase subunit 2: cysD (ACE939_10645).

Modules complete in this genome
  De novo purine biosynthesis, PRPP + glutamine => IMP (M00048)
  Adenine ribonucleotide biosynthesis, IMP => ADP,ATP (M00049)
